L-arginine biosynthesis in Posidoniimonas polymericola

Class: Amino-acid biosynthesis. Proteins placed by automatic annotation (unreviewed entries).

Sub-pathway: N(2)-acetyl-L-ornithine from L-glutamate
Step 1 of 4: amino-acid N-acetyltransferase (EC 2.3.1.1); glutamate N-acetyltransferase (EC 2.3.1.35). Genes: argJ (Pla123a_23630, A0A5C5YQ71)
  L-glutamate + acetyl-CoA = N-acetyl-L-glutamate + CoA + H(+) [RHEA:24292]
  N(2)-acetyl-L-ornithine + L-glutamate = N-acetyl-L-glutamate + L-ornithine [RHEA:15349]
Step 2 of 4: acetylglutamate kinase (EC 2.7.2.8). Genes: argB (Pla123a_34600, A0A5C5YID9)
  N-acetyl-L-glutamate + ATP = N-acetyl-L-glutamyl 5-phosphate + ADP [RHEA:14629]
Step 3 of 4: N-acetyl-gamma-glutamyl-phosphate reductase (EC 1.2.1.38). Genes: argC (Pla123a_23640, A0A5C5YQ27)
  N-acetyl-L-glutamate 5-semialdehyde + phosphate + NADP(+) = N-acetyl-L-glutamyl 5-phosphate + NADPH + H(+) [RHEA:21588]
Step 4 of 4: acetylornithine transaminase (EC 2.6.1.11). Genes: argD (Pla123a_34610, A0A5C5YIE1)
  N(2)-acetyl-L-ornithine + 2-oxoglutarate = N-acetyl-L-glutamate 5-semialdehyde + L-glutamate [RHEA:18049]

Sub-pathway: carbamoyl phosphate from bicarbonate
Step 1 of 1: carbamoyl-phosphate synthase (glutamine-hydrolyzing) (EC 6.3.5.5). Genes: carA (Pla123a_34650, A0A5C5YIF1)
  hydrogencarbonate + L-glutamine + 2 ATP + H2O = carbamoyl phosphate + L-glutamate + 2 ADP + phosphate + 2 H(+) [RHEA:18633]
  L-glutamine + H2O = L-glutamate + NH4(+) [RHEA:15889]
Step 1 of 1: carbamoyl-phosphate synthase (glutamine-hydrolyzing) (EC 6.3.5.5); carbamoyl-phosphate synthase (ammonia) (EC 6.3.4.16). Genes: carB (Pla123a_38330, A0A5C5YCQ5)
  hydrogencarbonate + L-glutamine + 2 ATP + H2O = carbamoyl phosphate + L-glutamate + 2 ADP + phosphate + 2 H(+) [RHEA:18633]
  hydrogencarbonate + NH4(+) + 2 ATP = carbamoyl phosphate + 2 ADP + phosphate + 2 H(+) [RHEA:18029]

Sub-pathway: L-arginine from L-ornithine and carbamoyl phosphate
Step 2 of 3: argininosuccinate synthase (EC 6.3.4.5). Genes: argG (Pla123a_40870, A0A5C5YCW4)
  L-citrulline + L-aspartate + ATP = 2-(N(omega)-L-arginino)succinate + AMP + diphosphate + H(+) [RHEA:10932]
Step 3 of 3: argininosuccinate lyase (EC 4.3.2.1). Genes: argH (Pla123a_38290, A0A5C5YFC1)
  2-(N(omega)-L-arginino)succinate = fumarate + L-arginine [RHEA:24020]
